Amino acid metabolism > degradation > aromatic amino acid > tyrosine > homogentisate dioxygenase
Ceratophyllum demersum, MapMan bin assignment (PLAZA 5.0)

Identifier: 4.2.8.4.2
Parent bin: Amino acid metabolism > degradation > aromatic amino acid > tyrosine

Genes assigned to this bin (1):
- CDE02G3882
